Histidine metabolism in Eggerthella lenta 1160AFAA
Subsystem of AGORA2 Eggerthella lenta 1160AFAA, a genome-scale metabolic model of Eggerthella lenta 1160AFAA, version 2.01. It holds 16 reactions and 32 genes.

- ATP + 5-Phospho-alpha-D-ribose 1-diphosphate => Diphosphate + 1-(5-Phosphoribosyl)-ATP in the cytosol. ATP phosphoribosyltransferase (EC 2.4.2.17), encoded by (Eggerthella_lenta_1160AFAABroad.CDS.2867 or Eggerthella_lenta_1160AFAABroad.CDS.2867_CDS) or ((Eggerthella_lenta_1160AFAABroad.CDS.2867 or Eggerthella_lenta_1160AFAABroad.CDS.2867_CDS) and unknown gene).
- Water + 1-(5-Phosphoribosyl)-ATP => proton + Diphosphate + 1-(5-Phosphoribosyl)-AMP in the cytosol. phosphoribosyl-ATP pyrophosphatase (EC 3.6.1.31), encoded by (Eggerthella_lenta_1160AFAABroad.CDS.2545 or Eggerthella_lenta_1160AFAABroad.CDS.2545_CDS) and (Eggerthella_lenta_1160AFAABroad.CDS.2859 or Eggerthella_lenta_1160AFAABroad.CDS.2859_CDS).
- Water + 1-(5-Phosphoribosyl)-AMP => 1-(5-Phosphoribosyl)-5-[(5-phosphoribosylamino)methylideneamino]imidazole-4-carboxamide in the cytosol. phosphoribosyl-AMP cyclohydrolase (EC 3.5.4.19), encoded by (Eggerthella_lenta_1160AFAABroad.CDS.2545_CDS or Eggerthella_lenta_1160AFAABroad.CDS.2545) and (Eggerthella_lenta_1160AFAABroad.CDS.2859 or Eggerthella_lenta_1160AFAABroad.CDS.2859_CDS).
- 1-(5-Phosphoribosyl)-5-[(5-phosphoribosylamino)methylideneamino]imidazole-4-carboxamide <=> 5-[(5-phospho-1-deoxyribulos-1-ylamino)methylideneamino]-1-(5-phosphoribosyl)imidazole-4-carboxamide in the cytosol. 1-(5-phosphoribosyl)-5-[(5-phosphoribosylamino)methylideneamino)imidazole-4-carboxamide isomerase (EC 5.3.1.16), encoded by Eggerthella_lenta_1160AFAABroad.CDS.2861 or Eggerthella_lenta_1160AFAABroad.CDS.2861_CDS.
- L-glutamine + 5-[(5-phospho-1-deoxyribulos-1-ylamino)methylideneamino]-1-(5-phosphoribosyl)imidazole-4-carboxamide => 5-Amino-1-(5-Phospho-D-ribosyl)imidazole-4-carboxamide + D-erythro-1-(Imidazol-4-yl)glycerol 3-phosphate + L-glutamate + proton in the cytosol. Imidazole-glycerol-3-phosphate synthase (EC 2.4.2.-), encoded by (Eggerthella_lenta_1160AFAABroad.CDS.2860_CDS or Eggerthella_lenta_1160AFAABroad.CDS.2860) and (Eggerthella_lenta_1160AFAABroad.CDS.2862_CDS or Eggerthella_lenta_1160AFAABroad.CDS.2862).
- D-erythro-1-(Imidazol-4-yl)glycerol 3-phosphate => Water + 3-(Imidazol-4-yl)-2-oxopropyl phosphate in the cytosol. imidazoleglycerol-phosphate dehydratase (EC 4.2.1.19), encoded by Eggerthella_lenta_1160AFAABroad.CDS.2863_CDS or Eggerthella_lenta_1160AFAABroad.CDS.2863.
- 2-Oxoglutarate + L-Histidinol phosphate <=> L-glutamate + 3-(Imidazol-4-yl)-2-oxopropyl phosphate in the cytosol. Histidinol-phosphate aminotransferase (EC 2.6.1.9), encoded by unknown gene and (Eggerthella_lenta_1160AFAABroad.CDS.2865 or Eggerthella_lenta_1160AFAABroad.CDS.2865_CDS).
- N-Formimidoyl-L-glutamate + Water + proton => Formamide + L-glutamate in the cytosol. formimidoylglutamase (EC 3.5.3.8), encoded by Eggerthella_lenta_1160AFAABroad.CDS.2559 or Eggerthella_lenta_1160AFAABroad.CDS.2559_CDS.
- Water + L-Histidinol phosphate => L-Histidinol + hydrogenphosphate in the cytosol. histidinol-phosphatase (EC 3.1.3.15), encoded by Eggerthella_lenta_1160AFAABroad.CDS.1853_CDS or Eggerthella_lenta_1160AFAABroad.CDS.1853.
- Water + L-Histidinol + 2 Nicotinamide adenine dinucleotide => 3 proton + L-histidine + 2 Nicotinamide adenine dinucleotide - reduced in the cytosol. histidinol dehydrogenase (EC 1.1.1.23), encoded by Eggerthella_lenta_1160AFAABroad.CDS.2866_CDS or Eggerthella_lenta_1160AFAABroad.CDS.2866.
- proton + L-histidine => Carbon dioxide + Histamine in the cytosol. Histidine Decarboxylase (EC 4.1.1.22, 4.1.1.28), encoded by Eggerthella_lenta_1160AFAABroad.CDS.883_CDS or Eggerthella_lenta_1160AFAABroad.CDS.883.
- L-Histidinol + Nicotinamide adenine dinucleotide <=> proton + L-Histidinal + Nicotinamide adenine dinucleotide - reduced in the cytosol. L-histidinol:NAD+ oxidoreductase, encoded by (Eggerthella_lenta_1160AFAABroad.CDS.2866 or Eggerthella_lenta_1160AFAABroad.CDS.2866_CDS) or (Eggerthella_lenta_1160AFAABroad.CDS.2866 or Eggerthella_lenta_1160AFAABroad.CDS.2866_CDS).
- Water + L-Histidinal + Nicotinamide adenine dinucleotide => 2 proton + L-histidine + Nicotinamide adenine dinucleotide - reduced in the cytosol. L-histidinal:NAD+ oxidoreductase, encoded by (Eggerthella_lenta_1160AFAABroad.CDS.2866 or Eggerthella_lenta_1160AFAABroad.CDS.2866_CDS) or (Eggerthella_lenta_1160AFAABroad.CDS.2866_CDS or Eggerthella_lenta_1160AFAABroad.CDS.2866).
- Water + imidazole-4-acetaldehyde + Nicotinamide adenine dinucleotide => 2 proton + imidazol-4-ylacetate + Nicotinamide adenine dinucleotide - reduced in the cytosol. Imidazole Acetaldeyde Dehydrogenase (EC 1.2.1.3), encoded by Eggerthella_lenta_1160AFAABroad.CDS.2278_CDS or Eggerthella_lenta_1160AFAABroad.CDS.2278.
- Water + Indole-3-acetamide => indole-3-acetate + Ammonium in the cytosol. iad[c] amidohydrolase (EC 3.5.1.4), encoded by Eggerthella_lenta_1160AFAABroad.CDS.783_CDS or Eggerthella_lenta_1160AFAABroad.CDS.783.
- Water + N-Formyl-L-aspartate <=> L-aspartate + Formate in the cytosol. N-Formyl-L-aspartate amidohydrolase, encoded by Eggerthella_lenta_1160AFAABroad.CDS.260 or Eggerthella_lenta_1160AFAABroad.CDS.461_CDS or Eggerthella_lenta_1160AFAABroad.CDS.461 or Eggerthella_lenta_1160AFAABroad.CDS.260_CDS.

Genes: Eggerthella_lenta_1160AFAABroad.CDS.2867, Eggerthella_lenta_1160AFAABroad.CDS.2867_CDS, Eggerthella_lenta_1160AFAABroad.CDS.2559, Eggerthella_lenta_1160AFAABroad.CDS.2559_CDS, Eggerthella_lenta_1160AFAABroad.CDS.883_CDS, Eggerthella_lenta_1160AFAABroad.CDS.883, Eggerthella_lenta_1160AFAABroad.CDS.2866_CDS, Eggerthella_lenta_1160AFAABroad.CDS.2866, Eggerthella_lenta_1160AFAABroad.CDS.1853_CDS, Eggerthella_lenta_1160AFAABroad.CDS.1853, Eggerthella_lenta_1160AFAABroad.CDS.2865, Eggerthella_lenta_1160AFAABroad.CDS.2865_CDS, Eggerthella_lenta_1160AFAABroad.CDS.2860_CDS, Eggerthella_lenta_1160AFAABroad.CDS.2860, Eggerthella_lenta_1160AFAABroad.CDS.2862_CDS, Eggerthella_lenta_1160AFAABroad.CDS.2862, Eggerthella_lenta_1160AFAABroad.CDS.2863_CDS, Eggerthella_lenta_1160AFAABroad.CDS.2863, Eggerthella_lenta_1160AFAABroad.CDS.2278_CDS, Eggerthella_lenta_1160AFAABroad.CDS.2278, Eggerthella_lenta_1160AFAABroad.CDS.783_CDS, Eggerthella_lenta_1160AFAABroad.CDS.783, Eggerthella_lenta_1160AFAABroad.CDS.260, Eggerthella_lenta_1160AFAABroad.CDS.461_CDS, Eggerthella_lenta_1160AFAABroad.CDS.461, Eggerthella_lenta_1160AFAABroad.CDS.260_CDS, Eggerthella_lenta_1160AFAABroad.CDS.2545_CDS, Eggerthella_lenta_1160AFAABroad.CDS.2545, Eggerthella_lenta_1160AFAABroad.CDS.2859, Eggerthella_lenta_1160AFAABroad.CDS.2859_CDS, Eggerthella_lenta_1160AFAABroad.CDS.2861, Eggerthella_lenta_1160AFAABroad.CDS.2861_CDS